Oxidative phosphorylation in Leeia aquatica

Class: Energy metabolism. Proteins placed by automatic annotation (unreviewed entries).

Member: cytochrome-c oxidase (EC 7.1.1.9). Genes: ctaD (HF682_07360, A0A847S5B4), ccoN (HF682_02995, A0A847SAK5)
  4 Fe(II)-[cytochrome c] + O2 + 8 H(+)(in) = 4 Fe(III)-[cytochrome c] + 2 H2O + 4 H(+)(out) [RHEA:11436]
Other members. Genes: ccoP (HF682_03010, A0A847RWD7)
